16bestgem Dictyota dichotoma MALE: pyrimidine deoxyribonucleotides de novo biosynthesis II
Organism: Dictyota dichotoma
4 reactions and 43 genes.

1. nucleoside-triphosphate diphosphatase
   dUTP + H2O -> H+ + dUMP + diphosphate  (cytosol)
   Genes: (D_dichotoma_M_contig51_15490_1) or (D_dichotoma_M_contig6_16873_1) or (D_dichotoma_M_contig2087_6785_1) or (D_dichotoma_M_contig1475_3422_1) or (D_dichotoma_M_contig311_10770_1) or (D_dichotoma_M_contig961_20334_1) or (D_dichotoma_M_contig2320_7867_1) or (D_dichotoma_M_contig320_11057_1) or (D_dichotoma_M_contig2320_7868_1) or (D_dichotoma_M_contig131_2393_1) or (D_dichotoma_M_contig3111_10784_1) or (D_dichotoma_M_contig1798_5244_1) or (D_dichotoma_M_contig273_9427_1) or (D_dichotoma_M_contig162_4334_1) or (D_dichotoma_M_contig308_10646_1) or (D_dichotoma_M_contig75_18335_1) or (D_dichotoma_M_contig727_18158_1) or (D_dichotoma_M_contig634_17280_1) or (D_dichotoma_M_contig2320_7868_1 and D_dichotoma_M_contig5236_15730_1)

2. 5,10-Methylenetetrahydrofolate:dUMP C-methyltransferase
   a 5,10-methylenetetrahydrofolate + dUMP -> dTMP + a 7,8-dihydrofolate  (cytosol)
   Genes: (D_dichotoma_M_contig1455_3330_1) or (D_dichotoma_M_contig497_15200_1) or (D_dichotoma_M_contig538_15961_1) or (D_dichotoma_M_contig2973_10270_1) or (D_dichotoma_M_contig2053_6576_1)

3. ATP:dTMP phosphotransferase
   ATP + dTMP -> ADP + dTDP  (cytosol)
   Genes: (D_dichotoma_M_contig76_18438_1) or (D_dichotoma_M_contig30_10415_1)

4. ATP:nucleoside-diphosphate phosphatransferase
   ATP + dTDP -> dTTP + ADP  (cytosol)
   Genes: (D_dichotoma_M_contig11_854_1) or (D_dichotoma_M_contig1360_2708_1) or (D_dichotoma_M_contig976_20438_1) or (D_dichotoma_M_contig1383_2834_1) or (D_dichotoma_M_contig90_19760_1) or (D_dichotoma_M_contig894_19702_1) or (D_dichotoma_M_contig102_258_1) or (D_dichotoma_M_contig698_17846_1) or (D_dichotoma_M_contig1396_2931_1) or (D_dichotoma_M_contig641_17367_1) or (D_dichotoma_M_contig1769_5109_1) or (D_dichotoma_M_contig258_8879_1) or (D_dichotoma_M_contig287_9893_1) or (D_dichotoma_M_contig1360_2708_1 and D_dichotoma_M_contig287_9893_1 and D_dichotoma_M_contig894_19702_1) or (D_dichotoma_M_contig1383_2833_1 and D_dichotoma_M_contig1383_2834_1) or (D_dichotoma_M_contig1309_2390_1 and D_dichotoma_M_contig1396_2931_1) or (D_dichotoma_M_contig641_17367_1 and D_dichotoma_M_contig698_17846_1) or (D_dichotoma_M_contig1309_2390_1) or (D_dichotoma_M_contig1360_2708_1 and D_dichotoma_M_contig287_9893_1) or (D_dichotoma_M_contig1214_1728_1) or (D_dichotoma_M_contig664_17571_1) or (D_dichotoma_M_contig1383_2833_1)

Genes: D_dichotoma_M_contig11_854_1, D_dichotoma_M_contig1360_2708_1, D_dichotoma_M_contig976_20438_1, D_dichotoma_M_contig1383_2834_1, D_dichotoma_M_contig90_19760_1, D_dichotoma_M_contig894_19702_1, D_dichotoma_M_contig102_258_1, D_dichotoma_M_contig698_17846_1, D_dichotoma_M_contig1396_2931_1, D_dichotoma_M_contig641_17367_1, D_dichotoma_M_contig1769_5109_1, D_dichotoma_M_contig258_8879_1, D_dichotoma_M_contig287_9893_1, D_dichotoma_M_contig1383_2833_1, D_dichotoma_M_contig1309_2390_1, D_dichotoma_M_contig1214_1728_1, D_dichotoma_M_contig664_17571_1, D_dichotoma_M_contig76_18438_1, D_dichotoma_M_contig30_10415_1, D_dichotoma_M_contig51_15490_1, D_dichotoma_M_contig6_16873_1, D_dichotoma_M_contig2087_6785_1, D_dichotoma_M_contig1475_3422_1, D_dichotoma_M_contig311_10770_1, D_dichotoma_M_contig961_20334_1, D_dichotoma_M_contig2320_7867_1, D_dichotoma_M_contig320_11057_1, D_dichotoma_M_contig2320_7868_1, D_dichotoma_M_contig131_2393_1, D_dichotoma_M_contig3111_10784_1, D_dichotoma_M_contig1798_5244_1, D_dichotoma_M_contig273_9427_1, D_dichotoma_M_contig162_4334_1, D_dichotoma_M_contig308_10646_1, D_dichotoma_M_contig75_18335_1, D_dichotoma_M_contig727_18158_1, D_dichotoma_M_contig634_17280_1, D_dichotoma_M_contig5236_15730_1, D_dichotoma_M_contig1455_3330_1, D_dichotoma_M_contig497_15200_1, D_dichotoma_M_contig538_15961_1, D_dichotoma_M_contig2973_10270_1, D_dichotoma_M_contig2053_6576_1